Organism: Physcomitrium patens
Source: MapMan bin assignment (PLAZA 5.0)

Subgroup 1 (2):
LOC112287502, LOC141044433

Subgroup 2 (4):
LOC112284092, Pp3c1_1170, Pp3c1_6385, Pp3c2_35433

MapMan bin: Chromatin organisation > post-translational histone modification > histone lysine methylation > AOD group histone demethylase activities
Identifier: 12.3.3.7
Parent bin: Chromatin organisation > post-translational histone modification > histone lysine methylation
Child terms with annotated genes: Chromatin organisation > post-translational histone modification > histone lysine methylation > AOD group histone demethylase activities > lysine-specific demethylase (LDL/KDM1) (2); Chromatin organisation > post-translational histone modification > histone lysine methylation > AOD group histone demethylase activities > lysine-specific demethylase (LDL3) (4)
